Riboflavin biosynthesis in Histidinibacterium aquaticum

Class: Cofactor biosynthesis. Proteins placed by automatic annotation (unreviewed entries).

Sub-pathway: 2-hydroxy-3-oxobutyl phosphate from D-ribulose 5-phosphate
Step 1 of 1: 3,4-dihydroxy-2-butanone-4-phosphate synthase (EC 4.1.99.12). Genes: ribB (F3S47_10910, A0A5J5GK25)
  D-ribulose 5-phosphate = (2S)-2-hydroxy-3-oxobutyl phosphate + formate + H(+) [RHEA:18457]

Sub-pathway: 5-amino-6-(D-ribitylamino)uracil from GTP
Step 1 of 4: GTP cyclohydrolase II (EC 3.5.4.25). Genes: ribA (F3S47_15680, A0A5J5GET8)
  GTP + 4 H2O = 2,5-diamino-6-hydroxy-4-(5-phosphoribosylamino)-pyrimidine + formate + 2 phosphate + 3 H(+) [RHEA:23704]
Step 2 of 4: diaminohydroxyphosphoribosylaminopyrimidine deaminase (EC 3.5.4.26); 5-amino-6-(5-phosphoribosylamino)uracil reductase (EC 1.1.1.193). Genes: ribD (F3S47_02875, A0A5J5GQU7)
  2,5-diamino-6-hydroxy-4-(5-phosphoribosylamino)-pyrimidine + H2O + H(+) = 5-amino-6-(5-phospho-D-ribosylamino)uracil + NH4(+) [RHEA:21868]
  5-amino-6-(5-phospho-D-ribitylamino)uracil + NADP(+) = 5-amino-6-(5-phospho-D-ribosylamino)uracil + NADPH + H(+) [RHEA:17845]

Sub-pathway: riboflavin from 2-hydroxy-3-oxobutyl phosphate and 5-amino-6-(D-ribitylamino)uracil
Step 1 of 2: 6,7-dimethyl-8-ribityllumazine synthase (EC 2.5.1.78). Genes: ribH (F3S47_10915, A0A5J5GKD5)
  (2S)-2-hydroxy-3-oxobutyl phosphate + 5-amino-6-(D-ribitylamino)uracil = 6,7-dimethyl-8-(1-D-ribityl)lumazine + phosphate + 2 H2O + H(+) [RHEA:26152]
